Exchange and demand reactions in Nitrospira japonica
Subsystem of EMBL GEMs Nitrospira japonica, a genome-scale metabolic model of Nitrospira japonica. It holds 142 reactions.

Boundary reactions, extracellular space, both ways: (S)-Propane-1,2-diol; D-Glucose; H2O; Meso-2,6-Diaminoheptanedioate; H+; L-Leucine; 4-Hydroxybenzaldehyde; Chloride; L-alanine-D-glutamate-meso-2,6-diaminoheptanedioate-D-alanine; Dextrin; L-Arabinose; L Arabinitol; 4-Aminobutanoate; Acetaldehyde; Acetate; Choline; Phosphate; Ammonium; L-Cysteine; D-Alanine; L-Arginine; Allantoin; Cys-Gly; Maltose; Amylose (n=300 repeat units, alpha-1,4-glc); N-Acetyl-D-glucosamine(anhydrous)N-Acetylmuramic acid; D Arabinose; Fe3+; L-Lysine; Ornithine; Arsenite; Arsenate; Potassium; L-Proline; Methanol; Butyrate (n-C4:0); Benzoate; Calcium; Choline sulfate; Citrate; Magnesium; Mn2+; Co2+; Zinc; Formate; CO2; Cu2+; Cyanate; O2; L-Glutamate; Deoxyadenosine; Decanoate (n-C10:0); Dodecanoate (n-C12:0); DTMP; D-Galacturonate; Hexadecanoate (n-C16:0); Hexadecenoate (n-C16:1); Octadecanoate (n-C18:0); Octadecenoate (n-C18:1); Tetradecanoate (n-C14:0); Ethanol; H2; Fe2+; Enterochelin; Fe-enterobactin; D-Fructose; Reduced glutathione; D-Gluconate; D-Glucuronate; D-Glutamate; Glycogen (n=1500 repeat units) (glc alpha 1,4/6 glc); Glycerol; 3-hydroxy tetradecanoate (n-C14:0); 4-Amino-4-deoxy-L-arabinose modified core oligosaccharide lipid A (G. metallireducens, variant 1); 4-Amino-4-deoxy-L-arabinose modified core oligosaccharide lipid B (G. metallireducens, variant 1); 4-Amino-4-deoxy-L-arabinose modified core oligosaccharide lipid A (G. metallireducens, variant 2); Oxidized glutathione; Hydrogen peroxide; Guanine; Hydrogen sulfide; Protoheme; 4-Hydroxyphenylacetate; Hypoxanthine; Hexanoate (n-C6:0); Isobutyrate; Indole 3 acetaldehyde; L-Isoleucine; Indole; KDO(2)-lipid IV(A); KDO(2)-lipid IV(B); KDO(2)-lipid (A); KDO(2)-lipid (B); Maltoheptaose; D-Mannose 6-phosphate; Two linked disacharide pentapeptide murein units (uncrosslinked, middle of chain); Two disacharide linked murein units, pentapeptide crosslinked tetrapeptide (A2pm->D-ala) (middle of chain); Three disacharide linked murein units (pentapeptide crosslinked tetrapeptide (A2pm->D-ala) tetrapeptide corsslinked tetrapeptide (A2pm->D-ala)) (middle of chain); Two disacharide linked murein units, tetrapeptide corsslinked tetrapeptide (A2pm->D-ala) (middle of chain); Three disacharide linked murein units (tetrapeptide crosslinked tetrapeptide (A2pm->D-ala) & tetrapeptide corsslinked tetrapeptide (A2pm->D-ala)) (middle of chain); Two linked disacharide pentapeptide and tetrapeptide murein units (uncrosslinked, middle of chain); Two linked disacharide tetrapeptide murein units (uncrosslinked, middle of chain); Two linked disacharide tetrapeptide and tripeptide murein units (uncrosslinked, middle of chain); Two linked disacharide pentapeptide and tripeptide murein units (uncrosslinked, middle of chain); Melibiose; L-Methionine; Molybdate; NMN; Nitrite; N Ribosylnicotinamide C11H15N2O5; Nitrate; Undecaprenyl diphosphate galactose-rhamnose-mannose-abequose-acetyl; Octanoate (n-C8:0); Phthiocerol dimycocerosate A (Mtb); Phosphonate; Putrescine; Pyruvate; Quinate; Sulfate; L-Valine; Raffinose; Ribitol; Spermidine; Urea; Salmochelin-S4-Fe-III; Salmochelin-S4; D-Sorbitol; Sulfite; Sulfur; Sucrose; D-tartrate; Tetrathionate; Thiamin; Thymine; Toluene; Thiosulfate; Tetradecenoate (n-C14:1); Undecaprenyl phosphate.
Boundary reactions, cytosol, leaves the system: 4-Hydroxy-benzyl alcohol; 5'-deoxyribose; Bis-molybdopterin guanine dinucleotide; Lipoate (protein bound); Siroheme.